Organism: Kazachstania africana CBS 2517. Proteins placed by automatic annotation (unreviewed entries).

Sub-pathway: L-serine from 3-phospho-D-glycerate
Step 1 of 3: phosphoglycerate dehydrogenase (EC 1.1.1.95); 2-oxoglutarate reductase (EC 1.1.1.399). Genes: KAFR0B01270 (KAFR_0B01270, H2APX6), KAFR0L01110 (KAFR_0L01110, H2B269)
  (2R)-3-phosphoglycerate + NAD(+) = 3-phosphooxypyruvate + NADH + H(+) [RHEA:12641]
  (R)-2-hydroxyglutarate + NAD(+) = 2-oxoglutarate + NADH + H(+) [RHEA:49612]
Step 2 of 3: phosphoserine transaminase (EC 2.6.1.52). Genes: KAFR0G02400 (KAFR_0G02400, H2AY24)
  O-phospho-L-serine + 2-oxoglutarate = 3-phosphooxypyruvate + L-glutamate [RHEA:14329]
  4-(phosphooxy)-L-threonine + 2-oxoglutarate = (R)-3-hydroxy-2-oxo-4-phosphooxybutanoate + L-glutamate [RHEA:16573]

Not placed at a step:
Other members. Genes: KAFR0B04060 (KAFR_0B04060, H2AQQ2)

Pathway: L-serine biosynthesis (amino-acid biosynthesis) in Kazachstania africana CBS 2517.
